# Photosynthesis > photophosphorylation > photosystem I > LHC-I complex > component LHCa5

Organism: Ceratophyllum demersum
Source: MapMan bin assignment (PLAZA 5.0)

Genes assigned to this bin (1):
- CDE04G1913

Identifier: 1.1.4.1.5
Parent bin: Photosynthesis > photophosphorylation > photosystem I > LHC-I complex
